Chorismate biosynthesis in Amphritea atlantica

Class: Metabolic intermediate biosynthesis. Proteins placed by automatic annotation (unreviewed entries).

Sub-pathway: chorismate from D-erythrose 4-phosphate and phosphoenolpyruvate
Step 1 of 7: 3-deoxy-7-phosphoheptulonate synthase (EC 2.5.1.54). Genes: SAMN03080615_02437 (A0A1H9I536)
  D-erythrose 4-phosphate + phosphoenolpyruvate + H2O = 7-phospho-2-dehydro-3-deoxy-D-arabino-heptonate + phosphate [RHEA:14717]
Step 2 of 7: 3-dehydroquinate synthase (EC 4.2.3.4). Genes: aroB (SAMN03080615_01057, A0A1H9ESW8)
  7-phospho-2-dehydro-3-deoxy-D-arabino-heptonate = 3-dehydroquinate + phosphate [RHEA:21968]
Step 3 of 7: 3-dehydroquinate dehydratase (EC 4.2.1.10). Genes: aroQ (SAMN03080615_03008, A0A1H9JH28)
  3-dehydroquinate = 3-dehydroshikimate + H2O [RHEA:21096]
Step 4 of 7: shikimate dehydrogenase (NADP(+)) (EC 1.1.1.25). Genes: aroE (SAMN03080615_00787, A0A1H9E9V8), aroE (SAMN03080615_01723, A0A1H9GK61)
  shikimate + NADP(+) = 3-dehydroshikimate + NADPH + H(+) [RHEA:17737]
Step 5 of 7: shikimate kinase (EC 2.7.1.71). Genes: aroK (SAMN03080615_01056, A0A1H9ET25)
  shikimate + ATP = 3-phosphoshikimate + ADP + H(+) [RHEA:13121]
Step 6 of 7: 3-phosphoshikimate 1-carboxyvinyltransferase (EC 2.5.1.19). Genes: aroA (SAMN03080615_02942, A0A1H9JDV6)
  3-phosphoshikimate + phosphoenolpyruvate = 5-O-(1-carboxyvinyl)-3-phosphoshikimate + phosphate [RHEA:21256]
Step 7 of 7: chorismate synthase (EC 4.2.3.5). Genes: aroC (SAMN03080615_01271, A0A1H9FHT2)
  5-O-(1-carboxyvinyl)-3-phosphoshikimate = chorismate + phosphate [RHEA:21020]
